Organism: Homo sapiens

Predicted complexes listed under this subunit:
1. HGFAC, [this subunit] [hu.MAP3]
2. TAX1BP1, [this subunit] [hu.MAP3]

Subunit: RABGEF1